Gluconeogenesis in Planktotalea frisia

Class: Carbohydrate biosynthesis. Proteins placed by automatic annotation (unreviewed entries).

Member: pyruvate, water dikinase (EC 2.7.9.2). Genes: ppsA (PFRI_40970, A0A1L9NQV0)
  pyruvate + ATP + H2O = phosphoenolpyruvate + AMP + phosphate + 2 H(+) [RHEA:11364]
Member: glucose-6-phosphate isomerase (EC 5.3.1.9). Genes: pgi (PFRI_39750, A0A1L9NRF4)
  alpha-D-glucose 6-phosphate = beta-D-fructose 6-phosphate [RHEA:11816]
Member: triose-phosphate isomerase (EC 5.3.1.1). Genes: tpiA (PFRI_25820, A0A1L9NVK1)
  D-glyceraldehyde 3-phosphate = dihydroxyacetone phosphate [RHEA:18585]
Member: phosphoenolpyruvate carboxykinase (ATP) (EC 4.1.1.49). Genes: pckA (PFRI_07450, A0A1L9P0K8)
  oxaloacetate + ATP = phosphoenolpyruvate + ADP + CO2 [RHEA:18617]
Member: pyruvate carboxylase (EC 6.4.1.1). Genes: cfiB (PFRI_01050, A0A1L9P2D8)
  hydrogencarbonate + pyruvate + ATP = oxaloacetate + ADP + phosphate + H(+) [RHEA:20844]
